MapMan bin: Protein biosynthesis > organelle machinery > plastidial ribosome > plastidial ribosome-associated proteins > ribosome biogenesis factor (CRASS)
Species: Sequoiadendron giganteum
Database: MapMan bin assignment (PLAZA 5.0)
Identifier: 17.7.2.3.3
Parent bin: Protein biosynthesis > organelle machinery > plastidial ribosome > plastidial ribosome-associated proteins

Genes assigned to this bin (1):
- SEGI_28638
